Pyruvate metabolism - Desulfosporosinus orientis
KEGG pathway dor00620
Organism: Desulfosporosinus orientis (Prokaryotes > Bacteria > Clostridia > Desulfosporosinus)
Genes are placed on KEGG's reference pathway by orthology. The organism may not use every step.
Class: Metabolism > Carbohydrate metabolism

Pyruvate oxidation, pyruvate => acetyl-CoA (module M00307, complete in this genome)
(1) Pyruvate + Thiamin diphosphate => 2-(alpha-Hydroxyethyl)thiamine diphosphate. Reaction R00014. No gene is listed for this step.
(2) 2-(alpha-Hydroxyethyl)thiamine diphosphate + Enzyme N6-(lipoyl)lysine => [Dihydrolipoyllysine-residue acetyltransferase] S-acetyldihydrolipoyllysine + Thiamin diphosphate. Reaction R03270. No gene is listed for this step.
(3) [Dihydrolipoyllysine-residue acetyltransferase] S-acetyldihydrolipoyllysine <=> Acetyl-CoA + Enzyme N6-(dihydrolipoyl)lysine. Acetyl-CoA + Enzyme N6-(dihydrolipoyl)lysine <=> CoA + [Dihydrolipoyllysine-residue acetyltransferase] S-acetyldihydrolipoyllysine (R02569, EC 2.3.1.12). Catalysed by pyruvate dehydrogenase E2 component (dihydrolipoyllysine-residue acetyltransferase): Desor_4331.
* Alternative to steps 1-3: Pyruvate => Acetyl-CoA. Pyruvate + CoA + NAD+ <=> Acetyl-CoA + CO2 + NADH + H+ (R00209, EC 1.2.1.104). Catalysed by dihydrolipoyl dehydrogenase: Desor_1246, Desor_4829; pyruvate dehydrogenase E2 component (dihydrolipoyllysine-residue acetyltransferase): Desor_4331. Alternatively: 2 Reduced ferredoxin + Acetyl-CoA + CO2 + 2 H+ <=> 2 Oxidized ferredoxin + Pyruvate + CoA (R01196, EC 1.2.7.1, 1.2.7.11). Catalysed by pyruvate ferredoxin oxidoreductase alpha subunit: Desor_4591; pyruvate ferredoxin oxidoreductase beta subunit: Desor_4590; pyruvate ferredoxin oxidoreductase delta subunit: Desor_4592; pyruvate ferredoxin oxidoreductase gamma subunit: Desor_4589; 2-oxoglutarate/2-oxoacid ferredoxin oxidoreductase subunit alpha: Desor_1056, Desor_1873, Desor_4062; 2-oxoglutarate/2-oxoacid ferredoxin oxidoreductase subunit beta: Desor_1057, Desor_1874, Desor_4061; pyruvate-ferredoxin/flavodoxin oxidoreductase: Desor_0023, Desor_4087. Alternatively: Pyruvate + CoA + Oxidized flavodoxin <=> Acetyl-CoA + CO2 + Reduced flavodoxin (R10866, EC 1.2.8.1). Catalysed by pyruvate-ferredoxin/flavodoxin oxidoreductase: Desor_0023, Desor_4087.
(4) Enzyme N6-(dihydrolipoyl)lysine <=> Enzyme N6-(lipoyl)lysine. Enzyme N6-(dihydrolipoyl)lysine + NAD+ <=> Enzyme N6-(lipoyl)lysine + NADH + H+ (R07618, EC 1.8.1.4). Catalysed by dihydrolipoyl dehydrogenase: Desor_1246, Desor_4829.

Phosphate acetyltransferase-acetate kinase pathway, acetyl-CoA => acetate (module M00579, complete in this genome)
(1) Acetyl-CoA <=> Acetyl phosphate. Acetyl-CoA + Orthophosphate <=> CoA + Acetyl phosphate (R00230, EC 2.3.1.8). Catalysed by putative phosphotransacetylase: Desor_4790.
(2) Acetyl phosphate <=> Acetate. ATP + Acetate <=> ADP + Acetyl phosphate (R00315, EC 2.7.2.1). Catalysed by acetate kinase: Desor_4710.

Further reactions
* Pyruvate <=> Phosphoenolpyruvate. ATP + Pyruvate + Orthophosphate <=> AMP + Phosphoenolpyruvate + Diphosphate (R00206, EC 2.7.9.1). Catalysed by pyruvate, orthophosphate dikinase: Desor_4985.
* Pyruvate <=> Phosphoenolpyruvate. ATP + Pyruvate + H2O <=> AMP + Phosphoenolpyruvate + Orthophosphate (R00199, EC 2.7.9.2). Catalysed by pyruvate, water dikinase: Desor_2514.
* Phosphoenolpyruvate => Pyruvate. ATP + Pyruvate <=> ADP + Phosphoenolpyruvate (R00200, EC 2.7.1.40). Catalysed by pyruvate kinase: Desor_3217, Desor_2023.
* Acetyl phosphate => Acetate. Acetyl phosphate + H2O <=> Acetate + Orthophosphate (R00317, EC 3.6.1.7). Catalysed by acylphosphatase: Desor_2170.
* Acetate <=> Acetyl-CoA. ATP + Acetate + CoA <=> ADP + Acetyl-CoA + Orthophosphate (R00229, EC 6.2.1.13). Catalysed by acetate---CoA ligase (ADP-forming): Desor_1876, Desor_3004, Desor_4353.
* Acetate <=> Acetyl adenylate. ATP + Acetate <=> Diphosphate + Acetyl adenylate (R00316, EC 6.2.1.1). Catalysed by acetyl-CoA synthetase: Desor_4056, Desor_4452.
* Acetyl adenylate <=> Acetyl-CoA. Acetyl adenylate + CoA <=> AMP + Acetyl-CoA (R00236, EC 6.2.1.1). Catalysed by acetyl-CoA synthetase: Desor_4056, Desor_4452.
* Acetyl-CoA => Acetoacetyl-CoA. 2 Acetyl-CoA <=> CoA + Acetoacetyl-CoA (R00238, EC 2.3.1.9). Catalysed by acetyl-CoA C-acetyltransferase: Desor_2994, Desor_1182, Desor_1208, Desor_0836, Desor_0845, Desor_0857, Desor_1225, Desor_2528, Desor_2533, Desor_2981, Desor_2962, Desor_2975, Desor_2976, Desor_3047, Desor_2355, Desor_2568, Desor_4105, Desor_3913, Desor_3065.
* Acetyl-CoA => (R)-2-Hydroxybutane-1,2,4-tricarboxylate. Acetyl-CoA + H2O + 2-Oxoglutarate <=> (R)-2-Hydroxybutane-1,2,4-tricarboxylate + CoA (R00271, EC 2.3.3.14). Catalysed by homocitrate synthase NifV: Desor_3919, Desor_5017.
* (S)-Malate <=> Pyruvate. (S)-Malate + NAD+ <=> Pyruvate + CO2 + NADH + H+ (R00214, EC 1.1.1.38). Catalysed by malate dehydrogenase (oxaloacetate-decarboxylating): Desor_0195, Desor_2693.
* Pyruvate => Oxaloacetate. ATP + Pyruvate + HCO3- <=> ADP + Orthophosphate + Oxaloacetate (R00344, EC 6.4.1.1). Catalysed by pyruvate carboxylase: Desor_1423.
* Acetyl-CoA => Malonyl-CoA. ATP + Acetyl-CoA + HCO3- <=> ADP + Orthophosphate + Malonyl-CoA (R00742, EC 6.4.1.2). Catalysed by acetyl-CoA carboxylase, biotin carboxylase subunit: Desor_1033, Desor_1412, Desor_3036, Desor_4198; acetyl-CoA carboxylase carboxyl transferase subunit alpha: Desor_3621; acetyl-CoA carboxylase carboxyl transferase subunit beta: Desor_3622; acetyl-CoA carboxylase biotin carboxyl carrier protein: Desor_1194, Desor_1196, Desor_1411.
* Acetyl-CoA <=> Acetate. Acetyl-CoA + Propanoate <=> Acetate + Propanoyl-CoA (R00928, EC 2.8.3.1). Catalysed by propionate CoA-transferase: Desor_3090, Desor_3045.
* Acetyl-CoA => alpha-Isopropylmalate. alpha-Isopropylmalate + CoA <=> Acetyl-CoA + 3-Methyl-2-oxobutanoic acid + H2O (R01213, EC 2.3.3.13). Catalysed by 2-isopropylmalate synthase: Desor_3542, Desor_4570, Desor_5223.
* (R)-Lactate => Pyruvate. (R)-Lactate + 2 NAD+ + 2 Reduced ferredoxin <=> Pyruvate + 2 NADH + 2 Oxidized ferredoxin (R13049, EC 1.1.1.436). Catalysed by lactate dehydrogenase (NAD+,ferredoxin) subunit LctD: Desor_4125; lactate dehydrogenase (NAD+,ferredoxin) subunit LctC: Desor_4124; lactate dehydrogenase (NAD+,ferredoxin) subunit LctB: Desor_4123.
* Oxaloacetate <=> Phosphoenolpyruvate. ATP + Oxaloacetate <=> ADP + Phosphoenolpyruvate + CO2 (R00341, EC 4.1.1.49). Catalysed by phosphoenolpyruvate carboxykinase (ATP): Desor_1340.
* Phosphoenolpyruvate => Pyruvate. Nucleoside triphosphate + Pyruvate <=> NDP + Phosphoenolpyruvate (R02320, EC 2.7.1.40). Catalysed by pyruvate kinase: Desor_3217, Desor_2023.
* Oxaloacetate => Pyruvate. Oxaloacetate + 2 Sodium cation <=> Pyruvate + CO2 + 2 Sodium cation (R12212, EC 7.2.4.2). Catalysed by oxaloacetate decarboxylase (Na+ extruding) subunit alpha: Desor_4460, Desor_1032; oxaloacetate decarboxylase (Na+ extruding) subunit gamma: Desor_4459; carboxybiotin decarboxylase: Desor_4457, Desor_1200, Desor_1187, Desor_1193.
* (S)-Malate <=> Fumarate. (S)-Malate <=> Fumarate + H2O (R01082, EC 4.2.1.2). Catalysed by fumarate hydratase subunit alpha: Desor_5263; fumarate hydratase subunit beta: Desor_5262.
* (S)-Lactate <=> (R)-Lactate (R01450, EC 5.1.2.1). Catalysed by lactate racemase: Desor_0905, Desor_0768.
* (S)-Lactate => Pyruvate. (S)-Lactate + 2 NAD+ + 2 Reduced ferredoxin <=> Pyruvate + 2 NADH + 2 Oxidized ferredoxin (R13050, EC 1.1.1.436). Catalysed by lactate dehydrogenase (NAD+,ferredoxin) subunit LctD: Desor_4125; lactate dehydrogenase (NAD+,ferredoxin) subunit LctC: Desor_4124; lactate dehydrogenase (NAD+,ferredoxin) subunit LctB: Desor_4123.
* Acetaldehyde <=> Acetyl-CoA. Acetaldehyde + CoA + NAD+ <=> Acetyl-CoA + NADH + H+ (R00228, EC 1.2.1.10). Catalysed by acetaldehyde dehydrogenase (acetylating): Desor_1912, Desor_5408, Desor_1634; acetaldehyde dehydrogenase: Desor_0612.
* Acetaldehyde <=> Acetate. Acetaldehyde + NAD+ + H2O <=> Acetate + NADH + H+ (R00710, EC 1.2.1.3). Catalysed by aldehyde dehydrogenase (NAD+): Desor_4311.
* Ethanol <=> Acetaldehyde. Ethanol + NAD+ <=> Acetaldehyde + NADH + H+ (R00754, EC 1.1.1.1). Catalysed by alcohol dehydrogenase: Desor_1291, Desor_3665.
* (R)-S-Lactoylglutathione => (R)-Lactate. (R)-S-Lactoylglutathione + H2O <=> Glutathione + (R)-Lactate (R01736, EC 3.1.2.6). Catalysed by hydroxyacylglutathione hydrolase: Desor_0961.
* (R)-S-Lactoylglutathione <=> Methylglyoxal. (R)-S-Lactoylglutathione <=> Glutathione + Methylglyoxal (R02530, EC 4.4.1.5). Catalysed by lactoylglutathione lyase: Desor_5578.

Other genes on the map
* Desor_3030: lactate dehydrogenase-like oxidoreductase [K00090; EC 1.1.1.79, 1.1.1.81, 1.1.1.215]

Modules complete in this genome
* Phosphate acetyltransferase-acetate kinase pathway, acetyl-CoA => acetate (M00579)
* Pyruvate oxidation, pyruvate => acetyl-CoA (M00307)
